One subsystem of AGORA2 Staphylococcus xylosus ERR2221122, a genome-scale metabolic model of Staphylococcus xylosus ERR2221122, version 2.01: 6 reactions and 5 genes.

1. b-galactosidase, EC 3.2.1.23
   H2O + Lactose -> D-Galactose + D-glucose  (cytosol)
   Genes: ERR2221122.contigs.RAST.CDS.960

2. Galactokinase, EC 2.7.1.6
   ATP + D-Galactose -> ADP + D-galactopyranose 1-phosphate + H+  (cytosol)
   Genes: ERR2221122.contigs.RAST.CDS.1497

3. Galactose-1-Phosphate Uridylyltransferase, EC 2.7.7.10, 2.7.7.64
   D-galactopyranose 1-phosphate + H+ + UTP <-> Diphosphate + UDP-D-galactose(2-)  (cytosol)
   Genes: ERR2221122.contigs.RAST.CDS.1495

4. UDPglucose 4-Epimerase, EC 5.1.3.2
   UDPglucose <-> UDP-D-galactose(2-)  (cytosol)
   Genes: ERR2221122.contigs.RAST.CDS.1496

5. UDPglucose-Hexose-1-Phosphate Uridylyltransferase, EC 2.7.7.12
   D-galactopyranose 1-phosphate + UDPglucose <-> D-Glucose 1-phosphate + UDP-D-galactose(2-)  (cytosol)

6. UTP-Glucose-1-Phosphate Uridylyltransferase, EC 2.7.7.9
   D-Glucose 1-phosphate + H+ + UTP <-> Diphosphate + UDPglucose  (cytosol)
   Genes: ERR2221122.contigs.RAST.CDS.1731

Genes: ERR2221122.contigs.RAST.CDS.1497, ERR2221122.contigs.RAST.CDS.1495, ERR2221122.contigs.RAST.CDS.1731, ERR2221122.contigs.RAST.CDS.960, ERR2221122.contigs.RAST.CDS.1496

Subsystem: Galactose metabolism